# Solute transport > channels > mechanosensitive ion channel (MSL)

Organism: Coffea canephora
Source: MapMan bin assignment (PLAZA 5.0)

Genes assigned to this bin (11):
Cc06_g11920 Cc07_g14110 Cc00_g17840 Cc09_g10410 Cc10_g01030 Cc08_g01310 Cc08_g05210 Cc06_g11940 Cc10_g15870 Cc10_g01050 Cc07_g14320

Identifier: 24.3.5
Parent bin: Solute transport > channels
